AGORA2 Barnesiella intestinihominis ERR1203957: Fatty acid synthesis
Organism: Barnesiella intestinihominis ERR1203957
102 reactions and 7 genes.

1. enoyl-[acyl-carrier-protein] reductase (NADH) (n-C10:0) (EAR100x), EC 1.3.1.9
   proton + Nicotinamide adenine dinucleotide - reduced + trans-Dec-2-enoyl-[acyl-carrier protein] -> Decanoyl-ACP (n-C10:0ACP) + Nicotinamide adenine dinucleotide  (cytosol)
   Genes: ERR1203957.contigs.RAST.CDS.2582
   MetaNetX MNXR68768

2. 3-oxoacyl-[acyl-carrier-protein] synthase (n-C12:0) (3OAS120), EC 2.3.1.41
   Decanoyl-ACP (n-C10:0ACP) + proton + Malonyl-[acyl-carrier protein] -> 3-Oxododecanoyl-[acyl-carrier protein] + acyl carrier protein + Carbon dioxide  (cytosol)
   Genes: ERR1203957.contigs.RAST.CDS.129 and ERR1203957.contigs.RAST.CDS.814
   MetaNetX MNXR81381

3. 3-oxoacyl-[acyl-carrier-protein] reductase (n-C12:0) (3OAR120), EC 1.1.1.100
   3-Oxododecanoyl-[acyl-carrier protein] + proton + Nicotinamide adenine dinucleotide phosphate - reduced <-> (R)-3-Hydroxydodecanoyl-[acyl-carrier protein] + Nicotinamide adenine dinucleotide phosphate  (cytosol)
   Genes: ERR1203957.contigs.RAST.CDS.198
   MetaNetX MNXR68184

4. Fatty-acyl-ACP synthase (n-C14:0ACP), reversed (FAS140ACPrev)
   acyl carrier protein + Carbon dioxide + Water + Myristoyl-ACP (n-C14:0ACP) + 2 Nicotinamide adenine dinucleotide phosphate -> Dodecanoyl-ACP (n-C12:0ACP) + 3 proton + Malonyl-[acyl-carrier protein] + 2 Nicotinamide adenine dinucleotide phosphate - reduced  (cytosol)
   MetaNetX MNXR55397

5. 3-oxoacyl-[acyl-carrier-protein] synthase (n-C14:0) (3OAS140), EC 2.3.1.41
   Dodecanoyl-ACP (n-C12:0ACP) + proton + Malonyl-[acyl-carrier protein] -> 3-Oxotetradecanoyl-[acyl-carrier protein] + acyl carrier protein + Carbon dioxide  (cytosol)
   Genes: ERR1203957.contigs.RAST.CDS.129 and ERR1203957.contigs.RAST.CDS.814
   MetaNetX MNXR81382

6. 3-oxoacyl-[acyl-carrier-protein] reductase (n-C14:0) (3OAR140), EC 1.1.1.100
   3-Oxotetradecanoyl-[acyl-carrier protein] + proton + Nicotinamide adenine dinucleotide phosphate - reduced <-> (R)-3-Hydroxytetradecanoyl-[acyl-carrier protein] + Nicotinamide adenine dinucleotide phosphate  (cytosol)
   Genes: ERR1203957.contigs.RAST.CDS.198
   MetaNetX MNXR68185

7. 3-oxoacyl-[acyl-carrier-protein] synthase (n-C10:0) (3OAS100), EC 2.3.1.41
   proton + Malonyl-[acyl-carrier protein] + Octanoyl-ACP (n-C8:0ACP) -> 3-Oxodecanoyl-[acyl-carrier protein] + acyl carrier protein + Carbon dioxide  (cytosol)
   Genes: ERR1203957.contigs.RAST.CDS.129 and ERR1203957.contigs.RAST.CDS.814
   MetaNetX MNXR81380

8. 3-oxoacyl-[acyl-carrier-protein] reductase (n-C10:0) (3OAR100), EC 1.1.1.100
   3-Oxodecanoyl-[acyl-carrier protein] + proton + Nicotinamide adenine dinucleotide phosphate - reduced <-> (R)-3-Hydroxydecanoyl-[acyl-carrier protein] + Nicotinamide adenine dinucleotide phosphate  (cytosol)
   Genes: ERR1203957.contigs.RAST.CDS.198
   MetaNetX MNXR68183

9. 10-methyl-undecanoyl-ACPmalonyl-[acyl-carrier-protein] C-acyltransferase (decarboxylating) (3OAS10M11), EC 2.3.1.41
   10-methyl-undecanoyl-ACP + proton + Malonyl-[acyl-carrier protein] -> 12-methyl-3-oxo-tridecanoyl-ACP + acyl carrier protein + Carbon dioxide  (cytosol)
   Genes: ERR1203957.contigs.RAST.CDS.814 and ERR1203957.contigs.RAST.CDS.129
   MetaNetX MNXR47572

10. 12-methyl-3-oxo-tridecanoyl-ACPNADP+ oxidoreductase (3OAR12M13), EC 1.1.1.100
   12-methyl-3-oxo-tridecanoyl-ACP + proton + Nicotinamide adenine dinucleotide phosphate - reduced <-> 12-methyl-3-hydroxy-tridecanoyl-ACP + Nicotinamide adenine dinucleotide phosphate  (cytosol)
   Genes: ERR1203957.contigs.RAST.CDS.198
   MetaNetX MNXR27700

11. 10-methyl-dodecanoyl-ACPmalonyl-[acyl-carrier-protein] C-acyltransferase (decarboxylating) (3OAS10M12), EC 2.3.1.41
   10-methyl-dodecanoyl-ACP + proton + Malonyl-[acyl-carrier protein] -> 12-methyl-3-oxo-tetra-decanoyl-ACP + acyl carrier protein + Carbon dioxide  (cytosol)
   Genes: ERR1203957.contigs.RAST.CDS.129 and ERR1203957.contigs.RAST.CDS.814
   MetaNetX MNXR47558

12. 12-methyl-3-oxo-tetra-decanoyl-ACPNADP+ oxidoreductase (3OAR12M14), EC 1.1.1.100
   12-methyl-3-oxo-tetra-decanoyl-ACP + proton + Nicotinamide adenine dinucleotide phosphate - reduced <-> 12-methyl-3-hydroxy-tetra-decanoyl-ACP + Nicotinamide adenine dinucleotide phosphate  (cytosol)
   Genes: ERR1203957.contigs.RAST.CDS.198
   MetaNetX MNXR27650

13. 12-methyl-3-hydroxy-tetra-decanoyl-ACP hydro-lyase (3HAD12M14), EC 4.2.1.59
   12-methyl-3-hydroxy-tetra-decanoyl-ACP -> 12-methyl-trans-tetra-dec-2-enoyl-ACP + Water  (cytosol)
   MetaNetX MNXR27651

14. 12-methyl-trans-tetra-dec-2-enoyl-ACPNAD+ oxidoreductase (A-specific) (EAR12M14x), EC 1.3.1.9
   12-methyl-trans-tetra-dec-2-enoyl-ACP + proton + Nicotinamide adenine dinucleotide - reduced -> 12-methyl-tetra-decanoyl-ACP + Nicotinamide adenine dinucleotide  (cytosol)
   Genes: ERR1203957.contigs.RAST.CDS.2582
   MetaNetX MNXR27711

15. 12-methyl-tetra-decanoyl-ACPmalonyl-[acyl-carrier-protein] C-acyltransferase (decarboxylating) (3OAS12M14), EC 2.3.1.41
   12-methyl-tetra-decanoyl-ACP + proton + Malonyl-[acyl-carrier protein] -> 14-methyl-3-oxo-hexa-decanoyl-ACP + acyl carrier protein + Carbon dioxide  (cytosol)
   Genes: ERR1203957.contigs.RAST.CDS.814 and ERR1203957.contigs.RAST.CDS.129
   MetaNetX MNXR47559

16. 14-methyl-3-oxo-hexa-decanoyl-ACPNADP+ oxidoreductase (3OAR14M16), EC 1.1.1.100
   14-methyl-3-oxo-hexa-decanoyl-ACP + proton + Nicotinamide adenine dinucleotide phosphate - reduced <-> 14-methyl-3-hydroxy-hexa-decanoyl-ACP + Nicotinamide adenine dinucleotide phosphate  (cytosol)
   Genes: ERR1203957.contigs.RAST.CDS.198
   MetaNetX MNXR27654

17. 14-methyl-3-hydroxy-hexa-decanoyl-ACP hydro-lyase (3HAD14M16), EC 4.2.1.59
   14-methyl-3-hydroxy-hexa-decanoyl-ACP -> 14-methyl-trans-hexa-dec-2-enoyl-ACP + Water  (cytosol)
   MetaNetX MNXR27655

18. 14-methyl-trans-hexa-dec-2-enoyl-ACPNAD+ oxidoreductase (A-specific) (EAR14M16x), EC 1.3.1.9
   14-methyl-trans-hexa-dec-2-enoyl-ACP + proton + Nicotinamide adenine dinucleotide - reduced -> 14-methyl-hexa-decanoyl-ACP + Nicotinamide adenine dinucleotide  (cytosol)
   Genes: ERR1203957.contigs.RAST.CDS.2582
   MetaNetX MNXR27712

19. 11-methyl-dodecanoyl-ACPmalonyl-[acyl-carrier-protein] C-acyltransferase (decarboxylating) (3OAS11M12), EC 2.3.1.41
   11-methyl-dodecanoyl-ACP + proton + Malonyl-[acyl-carrier protein] -> 13-methyl-3-oxo-tetra-decanoyl-ACP + acyl carrier protein + Carbon dioxide  (cytosol)
   Genes: ERR1203957.contigs.RAST.CDS.814 and ERR1203957.contigs.RAST.CDS.129
   MetaNetX MNXR47565

20. 13-methyl-3-oxo-tetra-decanoyl-ACPNADP+ oxidoreductase (3OAR13M14), EC 1.1.1.100
   13-methyl-3-oxo-tetra-decanoyl-ACP + proton + Nicotinamide adenine dinucleotide phosphate - reduced <-> 13-methyl-3-hydroxy-tetra-decanoyl-ACP + Nicotinamide adenine dinucleotide phosphate  (cytosol)
   Genes: ERR1203957.contigs.RAST.CDS.198
   MetaNetX MNXR27675

21. 13-methyl-3-hydroxy-tetra-decanoyl-ACP hydro-lyase (3HAD13M14), EC 4.2.1.59
   13-methyl-3-hydroxy-tetra-decanoyl-ACP -> 13-methyl-trans-tetra-dec-2-enoyl-ACP + Water  (cytosol)
   MetaNetX MNXR27676

22. 13-methyl-trans-tetra-dec-2-enoyl-ACPNAD+ oxidoreductase (A-specific) (EAR13M14x), EC 1.3.1.9
   13-methyl-trans-tetra-dec-2-enoyl-ACP + proton + Nicotinamide adenine dinucleotide - reduced -> 13-methyl-tetra-decanoyl-ACP + Nicotinamide adenine dinucleotide  (cytosol)
   Genes: ERR1203957.contigs.RAST.CDS.2582
   MetaNetX MNXR27717

23. 13-methyl-tetra-decanoyl-ACPmalonyl-[acyl-carrier-protein] C-acyltransferase (decarboxylating) (3OAS13M14), EC 2.3.1.41
   13-methyl-tetra-decanoyl-ACP + proton + Malonyl-[acyl-carrier protein] -> 15-methyl-3-oxo-hexa-decanoyl-ACP + acyl carrier protein + Carbon dioxide  (cytosol)
   Genes: ERR1203957.contigs.RAST.CDS.814 and ERR1203957.contigs.RAST.CDS.129
   MetaNetX MNXR47566

24. 15-methyl-3-oxo-hexa-decanoyl-ACPNADP+ oxidoreductase (3OAR15M16), EC 1.1.1.100
   15-methyl-3-oxo-hexa-decanoyl-ACP + proton + Nicotinamide adenine dinucleotide phosphate - reduced <-> 15-methyl-3-hydroxy-hexa-decanoyl-ACP + Nicotinamide adenine dinucleotide phosphate  (cytosol)
   Genes: ERR1203957.contigs.RAST.CDS.198
   MetaNetX MNXR27679

25. 15-methyl-3-hydroxy-hexa-decanoyl-ACP hydro-lyase (3HAD15M16), EC 4.2.1.59
   15-methyl-3-hydroxy-hexa-decanoyl-ACP -> 15-methyl-trans-hexa-dec-2-enoyl-ACP + Water  (cytosol)
   MetaNetX MNXR27680

26. 15-methyl-trans-hexa-dec-2-enoyl-ACPNAD+ oxidoreductase (A-specific) (EAR15M16x), EC 1.3.1.9
   15-methyl-trans-hexa-dec-2-enoyl-ACP + proton + Nicotinamide adenine dinucleotide - reduced -> 15-methyl-hexa-decanoyl-ACP + Nicotinamide adenine dinucleotide  (cytosol)
   Genes: ERR1203957.contigs.RAST.CDS.2582
   MetaNetX MNXR27718

27. 12-methyl-tridecanoyl-ACPmalonyl-[acyl-carrier-protein] C-acyltransferase (decarboxylating) (3OAS12M13), EC 2.3.1.41
   12-methyl-tridecanoyl-ACP + proton + Malonyl-[acyl-carrier protein] -> 14-methyl-3-oxo-pentadecanoyl-ACP + acyl carrier protein + Carbon dioxide  (cytosol)
   Genes: ERR1203957.contigs.RAST.CDS.129 and ERR1203957.contigs.RAST.CDS.814
   MetaNetX MNXR47573

28. 14-methyl-3-oxo-pentadecanoyl-ACPNADP+ oxidoreductase (3OAR14M15), EC 1.1.1.100
   14-methyl-3-oxo-pentadecanoyl-ACP + proton + Nicotinamide adenine dinucleotide phosphate - reduced <-> 14-methyl-3-hydroxy-pentadecanoyl-ACP + Nicotinamide adenine dinucleotide phosphate  (cytosol)
   Genes: ERR1203957.contigs.RAST.CDS.198
   MetaNetX MNXR27704

29. 3-oxoacyl-[acyl-carrier-protein] synthase (n-C16:0) (3OAS160), EC 2.3.1.41
   proton + Malonyl-[acyl-carrier protein] + Myristoyl-ACP (n-C14:0ACP) -> 3-Oxohexadecanoyl-[acyl-carrier protein] + acyl carrier protein + Carbon dioxide  (cytosol)
   Genes: ERR1203957.contigs.RAST.CDS.814 and ERR1203957.contigs.RAST.CDS.129
   MetaNetX MNXR81383

30. 3-oxoacyl-[acyl-carrier-protein] reductase (n-C16:0) (3OAR160), EC 1.1.1.100
   3-Oxohexadecanoyl-[acyl-carrier protein] + proton + Nicotinamide adenine dinucleotide phosphate - reduced <-> R-3-hydroxypalmitoyl-[acyl-carrier protein] + Nicotinamide adenine dinucleotide phosphate  (cytosol)
   Genes: ERR1203957.contigs.RAST.CDS.198
   MetaNetX MNXR68186

31. 3-oxoacyl-[acyl-carrier-protein] synthase (n-C18:0) (3OAS180), EC 2.3.1.41
   proton + Malonyl-[acyl-carrier protein] + Palmitoyl-ACP (n-C16:0ACP) -> 3-Oxooctadecanoyl-[acyl-carrier protein] + acyl carrier protein + Carbon dioxide  (cytosol)
   Genes: ERR1203957.contigs.RAST.CDS.814 and ERR1203957.contigs.RAST.CDS.129
   MetaNetX MNXR79893

32. 3-oxoacyl-[acyl-carrier-protein] reductase (n-C18:0) (3OAR180), EC 1.1.1.100
   3-Oxooctadecanoyl-[acyl-carrier protein] + proton + Nicotinamide adenine dinucleotide phosphate - reduced <-> (R)-3-Hydroxyoctadecanoyl-[acyl-carrier protein] + Nicotinamide adenine dinucleotide phosphate  (cytosol)
   Genes: ERR1203957.contigs.RAST.CDS.198
   MetaNetX MNXR27735

33. 2-methylpropionyl-ACPmalonyl-[acyl-carrier-protein] C-acyltransferase (decarboxylating) (3OAS2M3), EC 2.3.1.41
   2-methylpropionyl-ACP,isobutyryl-ACP + proton + Malonyl-[acyl-carrier protein] -> 4-methyl-3-oxo-pentanoyl-ACP + acyl carrier protein + Carbon dioxide  (cytosol)
   Genes: ERR1203957.contigs.RAST.CDS.129 and ERR1203957.contigs.RAST.CDS.814
   MetaNetX MNXR47568

34. 4-methyl-3-oxo-pentanoyl-ACPNADP+ oxidoreductase (3OAR4M5), EC 1.1.1.100
   4-methyl-3-oxo-pentanoyl-ACP + proton + Nicotinamide adenine dinucleotide phosphate - reduced <-> 4-methyl-3-hydroxy-pentanoyl-ACP + Nicotinamide adenine dinucleotide phosphate  (cytosol)
   Genes: ERR1203957.contigs.RAST.CDS.198
   MetaNetX MNXR27684

35. 3-methylbutanoyl-ACPmalonyl-[acyl-carrier-protein] C-acyltransferase (decarboxylating) (3OAS3M4), EC 2.3.1.41
   3-methylbutanoyl-ACP,isovaleryl-ACP + proton + Malonyl-[acyl-carrier protein] -> 5-methyl-3-oxo-hexanoyl-ACP + acyl carrier protein + Carbon dioxide  (cytosol)
   Genes: ERR1203957.contigs.RAST.CDS.129 and ERR1203957.contigs.RAST.CDS.814
   MetaNetX MNXR47561

36. 5-methyl-3-oxo-hexanoyl-ACPNADP+ oxidoreductase (3OAR5M6), EC 1.1.1.100
   5-methyl-3-oxo-hexanoyl-ACP + proton + Nicotinamide adenine dinucleotide phosphate - reduced <-> 5-methyl-3-hydroxy-hexanoyl-ACP + Nicotinamide adenine dinucleotide phosphate  (cytosol)
   Genes: ERR1203957.contigs.RAST.CDS.198
   MetaNetX MNXR27659

37. 5-methyl-3-hydroxy-hexanoyl-ACP hydro-lyase (3HAD5M6), EC 4.2.1.59
   5-methyl-3-hydroxy-hexanoyl-ACP -> 5-methyl-trans-hex-2-enoyl-ACP + Water  (cytosol)
   MetaNetX MNXR27660

38. 5-methyl-trans-hex-2-enoyl-ACPNAD+ oxidoreductase (A-specific) (EAR5M6x), EC 1.3.1.9
   5-methyl-trans-hex-2-enoyl-ACP + proton + Nicotinamide adenine dinucleotide - reduced -> 5-methyl-hexanoyl-ACP + Nicotinamide adenine dinucleotide  (cytosol)
   Genes: ERR1203957.contigs.RAST.CDS.2582
   MetaNetX MNXR27713

39. 5-methyl-hexanoyl-ACPmalonyl-[acyl-carrier-protein] C-acyltransferase (decarboxylating) (3OAS5M6), EC 2.3.1.41
   5-methyl-hexanoyl-ACP + proton + Malonyl-[acyl-carrier protein] -> 7-methyl-3-oxo-octanoyl-ACP + acyl carrier protein + Carbon dioxide  (cytosol)
   Genes: ERR1203957.contigs.RAST.CDS.814 and ERR1203957.contigs.RAST.CDS.129
   MetaNetX MNXR47562

40. 7-methyl-3-oxo-octanoyl-ACPNADP+ oxidoreductase (3OAR7M8), EC 1.1.1.100
   7-methyl-3-oxo-octanoyl-ACP + proton + Nicotinamide adenine dinucleotide phosphate - reduced <-> 7-methyl-3-hydroxy-octanoyl-ACP + Nicotinamide adenine dinucleotide phosphate  (cytosol)
   Genes: ERR1203957.contigs.RAST.CDS.198
   MetaNetX MNXR27663

41. 7-methyl-3-hydroxy-octanoyl-ACP hydro-lyase (3HAD7M8), EC 4.2.1.59
   7-methyl-3-hydroxy-octanoyl-ACP -> 7-methyl-trans-oct-2-enoyl-ACP + Water  (cytosol)
   MetaNetX MNXR27664

42. 7-methyl-trans-oct-2-enoyl-ACPNAD+ oxidoreductase (A-specific) (EAR7M8x), EC 1.3.1.9
   7-methyl-trans-oct-2-enoyl-ACP + proton + Nicotinamide adenine dinucleotide - reduced -> 7-methyl-octanoyl-ACP + Nicotinamide adenine dinucleotide  (cytosol)
   Genes: ERR1203957.contigs.RAST.CDS.2582
   MetaNetX MNXR27714

43. 7-methyl-octanoyl-ACPmalonyl-[acyl-carrier-protein] C-acyltransferase (decarboxylating) (3OAS7M8), EC 2.3.1.41
   7-methyl-octanoyl-ACP + proton + Malonyl-[acyl-carrier protein] -> 9-methyl-3-oxo-decanoyl-ACP + acyl carrier protein + Carbon dioxide  (cytosol)
   Genes: ERR1203957.contigs.RAST.CDS.814 and ERR1203957.contigs.RAST.CDS.129
   MetaNetX MNXR47563

44. 9-methyl-3-oxo-decanoyl-ACPNADP+ oxidoreductase (3OAR9M10), EC 1.1.1.100
   9-methyl-3-oxo-decanoyl-ACP + proton + Nicotinamide adenine dinucleotide phosphate - reduced <-> 9-methyl-3-hydroxy-decanoyl-ACP + Nicotinamide adenine dinucleotide phosphate  (cytosol)
   Genes: ERR1203957.contigs.RAST.CDS.198
   MetaNetX MNXR27667

45. 9-methyl-3-hydroxy-decanoyl-ACP hydro-lyase (3HAD9M10), EC 4.2.1.59
   9-methyl-3-hydroxy-decanoyl-ACP -> 9-methyl-trans-dec-2-enoyl-ACP + Water  (cytosol)
   MetaNetX MNXR27668

46. 9-methyl-trans-dec-2-enoyl-ACPNAD+ oxidoreductase (A-specific) (EAR9M10x), EC 1.3.1.9
   9-methyl-trans-dec-2-enoyl-ACP + proton + Nicotinamide adenine dinucleotide - reduced -> 9-methyl-decanoyl-ACP + Nicotinamide adenine dinucleotide  (cytosol)
   Genes: ERR1203957.contigs.RAST.CDS.2582
   MetaNetX MNXR27715

47. 9-methyl-decanoyl-ACPmalonyl-[acyl-carrier-protein] C-acyltransferase (decarboxylating) (3OAS9M10), EC 2.3.1.41
   9-methyl-decanoyl-ACP + proton + Malonyl-[acyl-carrier protein] -> 11-methyl-3-oxo-dodecanoyl-ACP + acyl carrier protein + Carbon dioxide  (cytosol)
   Genes: ERR1203957.contigs.RAST.CDS.129 and ERR1203957.contigs.RAST.CDS.814
   MetaNetX MNXR47564

48. 11-methyl-3-oxo-dodecanoyl-ACPNADP+ oxidoreductase (3OAR11M12), EC 1.1.1.100
   11-methyl-3-oxo-dodecanoyl-ACP + proton + Nicotinamide adenine dinucleotide phosphate - reduced <-> 11-methyl-3-hydroxy-dodecanoyl-ACP + Nicotinamide adenine dinucleotide phosphate  (cytosol)
   Genes: ERR1203957.contigs.RAST.CDS.198
   MetaNetX MNXR27671

49. 11-methyl-3-hydroxy-dodecanoyl-ACP hydro-lyase (3HAD11M12), EC 4.2.1.59
   11-methyl-3-hydroxy-dodecanoyl-ACP -> 11-methyl-trans-dodec-2-enoyl-ACP + Water  (cytosol)
   MetaNetX MNXR27672

50. 11-methyl-trans-dodec-2-enoyl-ACPNAD+ oxidoreductase (A-specific) (EAR11M12x), EC 1.3.1.9
   11-methyl-trans-dodec-2-enoyl-ACP + proton + Nicotinamide adenine dinucleotide - reduced -> 11-methyl-dodecanoyl-ACP + Nicotinamide adenine dinucleotide  (cytosol)
   Genes: ERR1203957.contigs.RAST.CDS.2582
   MetaNetX MNXR27716

51. 4-methyl-3-oxo-hexanoyl-ACPmalonyl-[acyl-carrier-protein] C-acyltransferase (decarboxylating) (3OAS4M3O6), EC 2.3.1.41
   2-methylbutanoyl-ACP,2-methylbutyryl-ACP + proton + Malonyl-[acyl-carrier protein] -> 4-methyl-3-oxo-hexanoyl-ACP + acyl carrier protein + Carbon dioxide  (cytosol)
   Genes: ERR1203957.contigs.RAST.CDS.129 and ERR1203957.contigs.RAST.CDS.814
   MetaNetX MNXR47554

52. 4-methyl-3-oxo-hexanoyl-ACPNADP+ oxidoreductase (3OAR4M6), EC 1.1.1.100
   4-methyl-3-oxo-hexanoyl-ACP + proton + Nicotinamide adenine dinucleotide phosphate - reduced <-> 4-methyl-3-hydroxy-hexanoyl-ACP + Nicotinamide adenine dinucleotide phosphate  (cytosol)
   Genes: ERR1203957.contigs.RAST.CDS.198
   MetaNetX MNXR27634

53. 4-methyl-3-hydroxy-hexanoyl-ACP hydro-lyase (3HAD4M6), EC 4.2.1.59
   4-methyl-3-hydroxy-hexanoyl-ACP -> 4-methyl-trans-hex-2-enoyl-ACP + Water  (cytosol)
   MetaNetX MNXR27635

54. 4-methyl-trans-hex-2-enoyl-ACPNAD+ oxidoreductase (A-specific) (EAR4M6x), EC 1.3.1.9
   4-methyl-trans-hex-2-enoyl-ACP + proton + Nicotinamide adenine dinucleotide - reduced -> 4-methyl-hexanoyl-ACP + Nicotinamide adenine dinucleotide  (cytosol)
   Genes: ERR1203957.contigs.RAST.CDS.2582
   MetaNetX MNXR27707

55. 4-methyl-hexanoyl-ACPmalonyl-[acyl-carrier-protein] C-acyltransferase (decarboxylating) (3OAS4M6), EC 2.3.1.41
   4-methyl-hexanoyl-ACP + proton + Malonyl-[acyl-carrier protein] -> 6-methyl-3-oxo-octanoyl-ACP + acyl carrier protein + Carbon dioxide  (cytosol)
   Genes: ERR1203957.contigs.RAST.CDS.814 and ERR1203957.contigs.RAST.CDS.129
   MetaNetX MNXR47555

56. 6-methyl-3-oxo-octanoyl-ACPNADP+ oxidoreductase (3OAR6M8), EC 1.1.1.100
   6-methyl-3-oxo-octanoyl-ACP + proton + Nicotinamide adenine dinucleotide phosphate - reduced <-> 6-methyl-3-hydroxy-octanoyl-ACP + Nicotinamide adenine dinucleotide phosphate  (cytosol)
   Genes: ERR1203957.contigs.RAST.CDS.198
   MetaNetX MNXR27638

57. 6-methyl-3-hydroxy-octanoyl-ACP hydro-lyase (3HAD6M8), EC 4.2.1.59
   6-methyl-3-hydroxy-octanoyl-ACP -> 6-methyl-trans-oct-2-enoyl-ACP + Water  (cytosol)
   MetaNetX MNXR27639

58. 6-methyl-trans-oct-2-enoyl-ACPNAD+ oxidoreductase (A-specific) (EAR6M8x), EC 1.3.1.9
   6-methyl-trans-oct-2-enoyl-ACP + proton + Nicotinamide adenine dinucleotide - reduced -> 6-methyl-octanoyl-ACP + Nicotinamide adenine dinucleotide  (cytosol)
   Genes: ERR1203957.contigs.RAST.CDS.2582
   MetaNetX MNXR27708

59. 6-methyl-octanoyl-ACPmalonyl-[acyl-carrier-protein] C-acyltransferase (decarboxylating) (3OAS6M8), EC 2.3.1.41
   6-methyl-octanoyl-ACP + proton + Malonyl-[acyl-carrier protein] -> 8-methyl-3-oxo-decanoyl-ACP + acyl carrier protein + Carbon dioxide  (cytosol)
   Genes: ERR1203957.contigs.RAST.CDS.129 and ERR1203957.contigs.RAST.CDS.814
   MetaNetX MNXR47556

60. 8-methyl-3-oxo-decanoyl-ACPNADP+ oxidoreductase (3OAR8M10), EC 1.1.1.100
   8-methyl-3-oxo-decanoyl-ACP + proton + Nicotinamide adenine dinucleotide phosphate - reduced <-> 8-methyl-3-hydroxy-decanoyl-ACP + Nicotinamide adenine dinucleotide phosphate  (cytosol)
   Genes: ERR1203957.contigs.RAST.CDS.198
   MetaNetX MNXR27642

61. 8-methyl-3-hydroxy-decanoyl-ACP hydro-lyase (3HAD8M10), EC 4.2.1.59
   8-methyl-3-hydroxy-decanoyl-ACP -> 8-methyl-trans-dec-2-enoyl-ACP + Water  (cytosol)
   MetaNetX MNXR27643

62. 8-methyl-trans-dec-2-enoyl-ACPNAD+ oxidoreductase (A-specific) (EAR8M10x), EC 1.3.1.9
   8-methyl-trans-dec-2-enoyl-ACP + proton + Nicotinamide adenine dinucleotide - reduced -> 8-methyl-decanoyl-ACP + Nicotinamide adenine dinucleotide  (cytosol)
   Genes: ERR1203957.contigs.RAST.CDS.2582
   MetaNetX MNXR27709

63. 8-methyl-decanoyl-ACPmalonyl-[acyl-carrier-protein] C-acyltransferase (decarboxylating) (3OAS8M10), EC 2.3.1.41
   8-methyl-decanoyl-ACP + proton + Malonyl-[acyl-carrier protein] -> 10-methyl-3-oxo-dodecanoyl-ACP + acyl carrier protein + Carbon dioxide  (cytosol)
   Genes: ERR1203957.contigs.RAST.CDS.814 and ERR1203957.contigs.RAST.CDS.129
   MetaNetX MNXR47557

64. 10-methyl-3-oxo-dodecanoyl-ACPNADP+ oxidoreductase (3OAR10M12), EC 1.1.1.100
   10-methyl-3-oxo-dodecanoyl-ACP + proton + Nicotinamide adenine dinucleotide phosphate - reduced <-> 10-methyl-3-hydroxy-dodecanoyl-ACP + Nicotinamide adenine dinucleotide phosphate  (cytosol)
   Genes: ERR1203957.contigs.RAST.CDS.198
   MetaNetX MNXR27646

65. 10-methyl-3-hydroxy-dodecanoyl-ACP hydro-lyase (3HAD10M12), EC 4.2.1.59
   10-methyl-3-hydroxy-dodecanoyl-ACP -> 10-methyl-trans-dodec-2-enoyl-ACP + Water  (cytosol)
   MetaNetX MNXR27647

66. 10-methyl-trans-dodec-2-enoyl-ACPNAD+ oxidoreductase (A-specific) (EAR10M12x), EC 1.3.1.9
   10-methyl-trans-dodec-2-enoyl-ACP + proton + Nicotinamide adenine dinucleotide - reduced -> 10-methyl-dodecanoyl-ACP + Nicotinamide adenine dinucleotide  (cytosol)
   Genes: ERR1203957.contigs.RAST.CDS.2582
   MetaNetX MNXR27710

67. 4-methyl-pentanoyl-ACPmalonyl-[acyl-carrier-protein] C-acyltransferase (decarboxylating) (3OAS4M5), EC 2.3.1.41
   4-methyl-pentanoyl-ACP + proton + Malonyl-[acyl-carrier protein] -> 6-methyl-3-oxo-heptanoyl-ACP + acyl carrier protein + Carbon dioxide  (cytosol)
   Genes: ERR1203957.contigs.RAST.CDS.129 and ERR1203957.contigs.RAST.CDS.814
   MetaNetX MNXR47569

68. 6-methyl-3-oxo-heptanoyl-ACPNADP+ oxidoreductase (3OAR6M7), EC 1.1.1.100
   6-methyl-3-oxo-heptanoyl-ACP + proton + Nicotinamide adenine dinucleotide phosphate - reduced <-> 6-methyl-3-hydroxy-heptanoyl-ACP + Nicotinamide adenine dinucleotide phosphate  (cytosol)
   Genes: ERR1203957.contigs.RAST.CDS.198
   MetaNetX MNXR27688

69. 3-oxoacyl-[acyl-carrier-protein] synthase (n-C6:0) (3OAS60), EC 2.3.1.41
   Butyryl-ACP (n-C4:0ACP) + proton + Malonyl-[acyl-carrier protein] -> 3-Oxohexanoyl-[acyl-carrier protein] + acyl carrier protein + Carbon dioxide  (cytosol)
   Genes: ERR1203957.contigs.RAST.CDS.129 and ERR1203957.contigs.RAST.CDS.814
   MetaNetX MNXR81385

70. 3-oxoacyl-[acyl-carrier-protein] reductase (n-C6:0) (3OAR60), EC 1.1.1.100
   3-Oxohexanoyl-[acyl-carrier protein] + proton + Nicotinamide adenine dinucleotide phosphate - reduced <-> (R)-3-Hydroxyhexanoyl-[acyl-carrier protein] + Nicotinamide adenine dinucleotide phosphate  (cytosol)
   Genes: ERR1203957.contigs.RAST.CDS.198
   MetaNetX MNXR68190

71. 6-methyl-heptanoyl-ACPmalonyl-[acyl-carrier-protein] C-acyltransferase (decarboxylating) (3OAS6M7), EC 2.3.1.41
   6-methyl-heptanoyl-ACP + proton + Malonyl-[acyl-carrier protein] -> 8-methyl-3-oxo-nonanoyl-ACP + acyl carrier protein + Carbon dioxide  (cytosol)
   Genes: ERR1203957.contigs.RAST.CDS.814 and ERR1203957.contigs.RAST.CDS.129
   MetaNetX MNXR47570

72. 8-methyl-3-oxo-nonanoyl-ACPNADP+ oxidoreductase (3OAR8M9), EC 1.1.1.100
   8-methyl-3-oxo-nonanoyl-ACP + proton + Nicotinamide adenine dinucleotide phosphate - reduced <-> 8-methyl-3-hydroxy-nonanoyl-ACP + Nicotinamide adenine dinucleotide phosphate  (cytosol)
   Genes: ERR1203957.contigs.RAST.CDS.198
   MetaNetX MNXR27692

73. 3-oxoacyl-[acyl-carrier-protein] synthase (n-C8:0) (3OAS80), EC 2.3.1.41
   proton + Hexanoyl-ACP (n-C6:0ACP) + Malonyl-[acyl-carrier protein] -> 3-Oxooctanoyl-[acyl-carrier protein] + acyl carrier protein + Carbon dioxide  (cytosol)
   Genes: ERR1203957.contigs.RAST.CDS.814 and ERR1203957.contigs.RAST.CDS.129
   MetaNetX MNXR81386

74. 3-oxoacyl-[acyl-carrier-protein] reductase (n-C8:0) (3OAR80), EC 1.1.1.100
   3-Oxooctanoyl-[acyl-carrier protein] + proton + Nicotinamide adenine dinucleotide phosphate - reduced <-> (R)-3-Hydroxyoctanoyl-[acyl-carrier protein] + Nicotinamide adenine dinucleotide phosphate  (cytosol)
   Genes: ERR1203957.contigs.RAST.CDS.198
   MetaNetX MNXR68191

75. 8-methyl-nonanoyl-ACPmalonyl-[acyl-carrier-protein] C-acyltransferase (decarboxylating) (3OAS8M9), EC 2.3.1.41
   8-methyl-nonanoyl-ACP + proton + Malonyl-[acyl-carrier protein] -> 10-methyl-3-oxo-undecanoyl-ACP + acyl carrier protein + Carbon dioxide  (cytosol)
   Genes: ERR1203957.contigs.RAST.CDS.814 and ERR1203957.contigs.RAST.CDS.129
   MetaNetX MNXR47571

76. 10-methyl-3-oxo-undecanoyl-ACPNADP+ oxidoreductase (3OAR10M11), EC 1.1.1.100
   10-methyl-3-oxo-undecanoyl-ACP + proton + Nicotinamide adenine dinucleotide phosphate - reduced <-> 10-methyl-3-hydroxy-undecanoyl-ACP + Nicotinamide adenine dinucleotide phosphate  (cytosol)
   Genes: ERR1203957.contigs.RAST.CDS.198
   MetaNetX MNXR27696

77. beta-ketoacyl-ACP synthase (KAS14), EC 2.3.1.41
   Acetyl-ACP + proton + Malonyl-[acyl-carrier protein] -> acyl carrier protein + Acetoacetyl-ACP + Carbon dioxide  (cytosol)
   Genes: ERR1203957.contigs.RAST.CDS.129 and ERR1203957.contigs.RAST.CDS.814
   MetaNetX MNXR83172

78. 3-oxoacyl-[acyl-carrier-protein] reductase (n-C4:0) (3OAR40), EC 1.1.1.100
   Acetoacetyl-ACP + proton + Nicotinamide adenine dinucleotide phosphate - reduced <-> (3R)-3-Hydroxyacyl-[acyl-carrier protein] + Nicotinamide adenine dinucleotide phosphate  (cytosol)
   Genes: ERR1203957.contigs.RAST.CDS.198
   MetaNetX MNXR74285

79. 10-methyl-trans-undec-2-enoyl-ACPNAD+ oxidoreductase (A-specific) (EAR10M11x), EC 1.3.1.9
   10-methyl-trans-undec-2-enoyl-ACP + proton + Nicotinamide adenine dinucleotide - reduced -> 10-methyl-undecanoyl-ACP + Nicotinamide adenine dinucleotide  (cytosol)
   Genes: ERR1203957.contigs.RAST.CDS.2582
   MetaNetX MNXR27722

80. enoyl-[acyl-carrier-protein] reductase (NADH) (n-C12:0) (EAR120x), EC 1.3.1.9
   proton + Nicotinamide adenine dinucleotide - reduced + trans-Dodec-2-enoyl-[acyl-carrier protein] -> Dodecanoyl-ACP (n-C12:0ACP) + Nicotinamide adenine dinucleotide  (cytosol)
   Genes: ERR1203957.contigs.RAST.CDS.2582
   MetaNetX MNXR68770

81. 12-methyl-trans-tridec-2-enoyl-ACPNAD+ oxidoreductase (A-specific) (EAR12M13x), EC 1.3.1.9
   12-methyl-trans-tridec-2-enoyl-ACP + proton + Nicotinamide adenine dinucleotide - reduced -> 12-methyl-tridecanoyl-ACP + Nicotinamide adenine dinucleotide  (cytosol)
   Genes: ERR1203957.contigs.RAST.CDS.2582
   MetaNetX MNXR27723

82. enoyl-[acyl-carrier-protein] reductase (NADH) (n-C14:0) (EAR140x), EC 1.3.1.9
   proton + Nicotinamide adenine dinucleotide - reduced + trans-Tetradec-2-enoyl-[acyl-carrier protein] -> Myristoyl-ACP (n-C14:0ACP) + Nicotinamide adenine dinucleotide  (cytosol)
   Genes: ERR1203957.contigs.RAST.CDS.2582
   MetaNetX MNXR68773

83. 14-methyl-trans-pentadec-2-enoyl-ACPNAD+ oxidoreductase (A-specific) (EAR14M15x), EC 1.3.1.9
   14-methyl-trans-pentadec-2-enoyl-ACP + proton + Nicotinamide adenine dinucleotide - reduced -> 14-methyl-pentadecanoyl-ACP + Nicotinamide adenine dinucleotide  (cytosol)
   Genes: ERR1203957.contigs.RAST.CDS.2582
   MetaNetX MNXR27724

84. enoyl-[acyl-carrier-protein] reductase (NADH) (n-C16:0) (EAR160x), EC 1.3.1.9
   proton + Nicotinamide adenine dinucleotide - reduced + trans-Hexadec-2-enoyl-[acyl-carrier protein] -> Nicotinamide adenine dinucleotide + Palmitoyl-ACP (n-C16:0ACP)  (cytosol)
   Genes: ERR1203957.contigs.RAST.CDS.2582
   MetaNetX MNXR74372

85. enoyl-[acyl-carrier-protein] reductase (NADH) (n-C18:0) (EAR180x), EC 1.3.1.9
   proton + Nicotinamide adenine dinucleotide - reduced + trans-octadec-2-enoyl-[acyl-carrier protein] -> Nicotinamide adenine dinucleotide + Octadecanoyl-ACP (n-C18:0ACP)  (cytosol)
   Genes: ERR1203957.contigs.RAST.CDS.2582
   MetaNetX MNXR27738

86. enoyl-[acyl-carrier-protein] reductase (NADH) (n-C4:0) (EAR40x), EC 1.3.1.9
   But-2-enoyl-[acyl-carrier protein] + proton + Nicotinamide adenine dinucleotide - reduced -> Butyryl-ACP (n-C4:0ACP) + Nicotinamide adenine dinucleotide  (cytosol)
   Genes: ERR1203957.contigs.RAST.CDS.2582

87. 4-methyl-trans-pent-2-enoyl-ACPNAD+ oxidoreductase (A-specific) (EAR4M5x), EC 1.3.1.9
   4-methyl-trans-pent-2-enoyl-ACP + proton + Nicotinamide adenine dinucleotide - reduced -> 4-methyl-pentanoyl-ACP + Nicotinamide adenine dinucleotide  (cytosol)
   Genes: ERR1203957.contigs.RAST.CDS.2582
   MetaNetX MNXR27719

88. enoyl-[acyl-carrier-protein] reductase (NADH) (n-C6:0) (EAR60x), EC 1.3.1.9
   proton + Nicotinamide adenine dinucleotide - reduced + trans-Hex-2-enoyl-[acyl-carrier protein] -> Hexanoyl-ACP (n-C6:0ACP) + Nicotinamide adenine dinucleotide  (cytosol)
   Genes: ERR1203957.contigs.RAST.CDS.2582
   MetaNetX MNXR68780

89. 6-methyl-trans-hept-2-enoyl-ACPNAD+ oxidoreductase (A-specific) (EAR6M7x), EC 1.3.1.9
   6-methyl-trans-hept-2-enoyl-ACP + proton + Nicotinamide adenine dinucleotide - reduced -> 6-methyl-heptanoyl-ACP + Nicotinamide adenine dinucleotide  (cytosol)
   Genes: ERR1203957.contigs.RAST.CDS.2582
   MetaNetX MNXR27720

90. enoyl-[acyl-carrier-protein] reductase (NADH) (n-C8:0) (EAR80x), EC 1.3.1.9
   proton + Nicotinamide adenine dinucleotide - reduced + trans-Oct-2-enoyl-[acyl-carrier protein] -> Nicotinamide adenine dinucleotide + Octanoyl-ACP (n-C8:0ACP)  (cytosol)
   Genes: ERR1203957.contigs.RAST.CDS.2582
   MetaNetX MNXR68782

91. 8-methyl-trans-non-2-enoyl-ACPNAD+ oxidoreductase (A-specific) (EAR8M9x), EC 1.3.1.9
   8-methyl-trans-non-2-enoyl-ACP + proton + Nicotinamide adenine dinucleotide - reduced -> 8-methyl-nonanoyl-ACP + Nicotinamide adenine dinucleotide  (cytosol)
   Genes: ERR1203957.contigs.RAST.CDS.2582
   MetaNetX MNXR27721

92. Fatty-Acid- Coenzyme A Ligase (Tetradecanoate) (FACOAL140i), EC 6.2.1.3
   ATP + Coenzyme A + tetradecanoate (n-C14:0) -> AMP + Diphosphate + Tetradecanoyl-CoA (n-C14:0CoA)  (cytosol)
   Genes: ERR1203957.contigs.RAST.CDS.863 or ERR1203957.contigs.RAST.CDS.1166 or ERR1203957.contigs.RAST.CDS.320

93. C160 Fatty Acid Activation (FACOAL160i), EC 6.2.1.3
   ATP + Coenzyme A + Hexadecanoate (n-C16:0) -> AMP + Palmitoyl-CoA (n-C16:0CoA) + Diphosphate  (cytosol)
   Genes: ERR1203957.contigs.RAST.CDS.320 or ERR1203957.contigs.RAST.CDS.863 or ERR1203957.contigs.RAST.CDS.1166

94. Fatty-Acid- Coenzyme A Ligase (Hexadecenoate) (FACOAL161)
   ATP + Coenzyme A + Hexadecenoate (n-C16:1) <-> AMP + Hexadecenoyl-CoA (n-C16:1CoA) + Diphosphate  (cytosol)
   Genes: ERR1203957.contigs.RAST.CDS.1166 or ERR1203957.contigs.RAST.CDS.863 or ERR1203957.contigs.RAST.CDS.320
   MetaNetX MNXR99156

95. C180 Fatty Acid Activation (FACOAL180i), EC 6.2.1.3
   ATP + Coenzyme A + octadecanoate (n-C18:0) -> AMP + Diphosphate + Stearoyl-CoA (n-C18:0CoA)  (cytosol)
   Genes: ERR1203957.contigs.RAST.CDS.320 or ERR1203957.contigs.RAST.CDS.863 or ERR1203957.contigs.RAST.CDS.1166

96. C181 Fatty Acid Activation (FACOAL181i), EC 6.2.1.3
   ATP + Coenzyme A + octadecenoate (n-C18:1) -> AMP + Octadecenoyl-CoA (n-C18:1CoA) + Diphosphate  (cytosol)
   Genes: ERR1203957.contigs.RAST.CDS.1166 or ERR1203957.contigs.RAST.CDS.863 or ERR1203957.contigs.RAST.CDS.320

97. fatty-acid--CoA ligase (ANTEISO15) (FACOALAI15), EC 6.2.1.3
   ATP + Coenzyme A + Fatty acid (Anteiso-C15:0) <-> fa4coa,Anteiso-C15:0 CoA Anteisopentadecanoyl-CoA + AMP + Diphosphate  (cytosol)
   Genes: ERR1203957.contigs.RAST.CDS.320 or ERR1203957.contigs.RAST.CDS.1166 or ERR1203957.contigs.RAST.CDS.863
   MetaNetX MNXR27602

98. fatty-acid--CoA ligase (ANTEISO17) (FACOALAI17), EC 6.2.1.3
   ATP + Coenzyme A + Fatty acid (Anteiso-C17:0) <-> fa12coa,Anteiso-C17:0 CoA Anteisoheptadecanoyl-CoA + AMP + Diphosphate  (cytosol)
   Genes: ERR1203957.contigs.RAST.CDS.863 or ERR1203957.contigs.RAST.CDS.1166 or ERR1203957.contigs.RAST.CDS.320
   MetaNetX MNXR27605

99. fatty-acid--CoA ligase (ISO14) (FACOALI14), EC 6.2.1.3
   ATP + Coenzyme A + Fatty acid (Iso-C14:0) <-> AMP + fa1coa,Iso-C14:0 CoA Isotetradecanoyl-CoA + Diphosphate  (cytosol)
   Genes: ERR1203957.contigs.RAST.CDS.1166 or ERR1203957.contigs.RAST.CDS.863 or ERR1203957.contigs.RAST.CDS.320
   MetaNetX MNXR27601

100. fatty-acid--CoA ligase (ISO15) (FACOALI15), EC 6.2.1.3
   ATP + Coenzyme A + Fatty acid (Iso-C15:0) <-> AMP + fa3coa,Iso-C15:0 CoA Isopentadecanoyl-CoA + Diphosphate  (cytosol)
   Genes: ERR1203957.contigs.RAST.CDS.320 or ERR1203957.contigs.RAST.CDS.1166 or ERR1203957.contigs.RAST.CDS.863
   MetaNetX MNXR27603

101. fatty-acid--CoA ligase (ISO16) (FACOALI16), EC 6.2.1.3
   ATP + Coenzyme A + Fatty acid (iso-C16:0) <-> AMP + fa6coa,Iso-C16:0 CoA Isohexadecanoyl-CoA + Diphosphate  (cytosol)
   Genes: ERR1203957.contigs.RAST.CDS.320 or ERR1203957.contigs.RAST.CDS.863 or ERR1203957.contigs.RAST.CDS.1166
   MetaNetX MNXR27604

102. fatty-acid--CoA ligase (ISO17) (FACOALI17), EC 6.2.1.3
   ATP + Coenzyme A + Fatty acid (Iso-C17:0) <-> AMP + fa11coa, Iso-C17:0 CoA Isoheptadecanoyl-CoA + Diphosphate  (cytosol)
   Genes: ERR1203957.contigs.RAST.CDS.863 or ERR1203957.contigs.RAST.CDS.1166 or ERR1203957.contigs.RAST.CDS.320
   MetaNetX MNXR27606